LPS core biosynthesis in Thermomonas haemolytica

Class: Bacterial outer membrane biogenesis. Proteins placed by automatic annotation (unreviewed entries).

Member: lipid IVA 3-deoxy-D-manno-octulosonic acid transferase (EC 2.4.99.12). Genes: EDC34_10867 (A0A4R3MYT9)
  lipid IVA (E. coli) + CMP-3-deoxy-beta-D-manno-octulosonate = alpha-Kdo-(2->6)-lipid IVA (E. coli) + CMP + H(+) [RHEA:28066]
Member: 3-deoxy-D-manno-octulosonic acid kinase (EC 2.7.1.166). Genes: kdkA (EDC34_10439, A0A4R3N768)
  an alpha-Kdo-(2->6)-lipid IVA + ATP = a 4-O-phospho-alpha-Kdo-(2->6)-lipid IVA + ADP + H(+) [RHEA:74271]
